# Leigh Syndrome (SMP0120506, PW121760)

Organism: Mus musculus
Category: Metabolite Pathway / Disease

## Description
Leigh Syndrome, also called Leigh Disease or infantile subacute necrotizing encephalopathy, is a rare inborn error of metabolism (IEM) and autosomal recessive disorder that is caused by a mutation of any one of 75 different genes. Disruptions of the complexes I or IV are the most common reasons for Leigh syndrome. Complex IV is crucial in the electron transfer steps of oxidative phosphorylation, which is needed to provide energy to the mitochondria. This disorder is characterized by a large accumulation of lactate in the body. Symptoms of the disorder include diarrhea, dysphagia and vomiting. There is no cure for Leigh syndrome and the loss motor skills degenerate rapidly. It is estimated that Leigh syndrome affects 1 in 40,000 individuals.

## Steps
1. Adenosine monophosphate + Acetoacetyl-CoA + Pyrophosphate => Acetyl adenylate + Adenosine triphosphate + Acetaldehyde; catalysed by Acyl-CoA synthetase family member 3, mitochondrial (Acsf3); EC 6.2.1.1; in Cytosol
2. Acetaldehyde + NAD + Water => Hydrogen Ion + Acetic acid + NADH; catalysed by Aldehyde dehydrogenase, mitochondrial (Aldh16a1); EC 1.2.1.3; in Mitochondrion
3. Adenosine triphosphate + Acetic acid <=> Acetyl adenylate + Pyrophosphate; catalysed by Acyl-CoA synthetase family member 3, mitochondrial (Acsf3); EC 6.2.1.1; in Cytoplasm
4. S-Lactoylglutathione <=> Pyruvaldehyde + Glutathione; catalysed by Lactoylglutathione lyase; EC 4.4.1.5; in Cytoplasm
5. Acetylphosphate + Water => Acetic acid + Phosphoric acid; EC 3.6.1.7; in Cytoplasm
6. Water + S-Lactoylglutathione => D-Lactic acid + Hydrogen Ion + Glutathione; EC 3.1.2.6; in Cytoplasm
7. 2 Ferricytochrome c + D-Lactic acid <=> 2 Ferrocytochrome c + 2 Hydrogen Ion + Pyruvic acid; EC 1.1.2.4; in Mitochondrion
8. Pyruvic acid + Adenosine triphosphate <=> Adenosine diphosphate + Phosphoenolpyruvic acid; catalysed by Pyruvate kinase PKLR (Pkm); EC 2.7.1.40; in Cytoplasm
9. Pyruvic acid + Hydrogen carbonate + Adenosine triphosphate => Oxalacetic acid + Adenosine diphosphate + Phosphate; catalysed by Pyruvate carboxylase, mitochondrial (Cad); EC 6.4.1.1; in Cytoplasm
10. Oxalacetic acid + Guanosine triphosphate <=> Carbon dioxide + Phosphoenolpyruvic acid + Guanosine diphosphate; catalysed by Phosphoenolpyruvate carboxykinase [GTP], mitochondrial (Pck2); EC 4.1.1.32; in Cytoplasm
11. NAD + L-Malic acid <=> Hydrogen Ion + NADH + Oxalacetic acid; catalysed by Malate dehydrogenase, cytoplasmic (Mdh1); in Cytoplasm
12. Hydrogen Ion + NADPH + Lactaldehyde => Propylene glycol + NADP; EC 1.1.1.21; in Cytoplasm
13. L-Malic acid [Mitochondrion] + NADP [Mitochondrion] <=> Carbon dioxide [Mitochondrion] + Hydrogen Ion [Cytoplasm] + Pyruvic acid [Cytoplasm] + NADPH [Mitochondrion]; catalysed by NADP-dependent malic enzyme in Cytoplasm
14. D-Lactaldehyde + NAD <=> Hydrogen Ion + Pyruvaldehyde + NADH; catalysed by D-3-phosphoglycerate dehydrogenase (Phgdh); in Cytoplasm
15. L-Lactic acid + NAD <=> Pyruvic acid + Hydrogen Ion + NADH; EC 1.1.1.27; in Cytoplasm
16. Acetoacetyl-CoA + Coenzyme A => 2 Acetyl-CoA; catalysed by Acetyl-CoA acetyltransferase, mitochondrial; EC 2.3.1.9; in Mitochondrion
17. Water + Acetyl-CoA => Coenzyme A + Acetic acid; EC 3.1.2.1; in Cytoplasm
18. Hydrogen carbonate + Adenosine triphosphate + Acetyl-CoA => Malonyl-CoA + Phosphoric acid + Adenosine diphosphate; in Cytoplasm
19. Lipoamide + Pyruvic acid => Carbon dioxide + S-Acetyldihydrolipoamide-E; catalysed by Pyruvate dehydrogenase E1 (Bckdhb); EC 1.2.4.1; in Mitochondrion
20. Coenzyme A + S-Acetyldihydrolipoamide-E => Dihydrolipoamide + Acetyl-CoA; catalysed by Pyruvate dehydrogenase protein X component, mitochondrial (Pdhx); EC 2.3.1.12; in Cytoplasm
21. NAD + Dihydrolipoamide => Lipoamide + Hydrogen Ion + NADH; catalysed by Dihydrolipoyl dehydrogenase E3 (Txnrd2); EC 1.8.1.4; in Mitochondrion

## Linked pathways
Ketone Body Metabolism (SMP0000071) via Acetoacetyl-CoA; Valine, Leucine, and Isoleucine Degradation (SMP0000032) via Pyruvic acid; Glycolysis (SMP0000040) via Phosphoenolpyruvic acid; Nicotinate and Nicotinamide Metabolism (SMP0000048) via Pyruvic acid; Citric Acid Cycle (SMP0000057) via Oxalacetic acid; Glycine and Serine Metabolism (SMP0000004) via Pyruvaldehyde; Propanoate Metabolism (SMP0000016) via Acetyl-CoA

## Proteins
Thioredoxin reductase 2, mitochondrial (Txnrd2, Q9JLT4); Phosphoenolpyruvate carboxykinase [GTP], mitochondrial (Pck2, Q8BH04); D-3-phosphoglycerate dehydrogenase (Phgdh, Q61753); Pyruvate dehydrogenase protein X component, mitochondrial (Pdhx, Q8BKZ9); 2-oxoisovalerate dehydrogenase subunit beta, mitochondrial (Bckdhb, Q6P3A8); Pyruvate kinase PKM (Pkm, Q91YI8); CAD protein (Cad, B2RQC6); Ferricytochrome c; Ferrocytochrome c; Aldehyde dehydrogenase family 16 member A1 (Aldh16a1, Q571I9); Malate dehydrogenase, cytoplasmic (Mdh1, P14152); Acyl-CoA synthetase family member 3, mitochondrial (Acsf3, Q3URE1)

## Metabolites
Acetaldehyde; Acetic acid; Acetoacetyl-CoA; Acetyl adenylate; Acetyl-CoA; Acetylphosphate; Adenosine diphosphate; Adenosine monophosphate; Adenosine triphosphate; Carbon dioxide; Coenzyme A; D-Lactaldehyde; D-Lactic acid; Dihydrolipoamide; Glutathione; Guanosine diphosphate; Guanosine triphosphate; Hydrogen Ion; Hydrogen carbonate; L-Lactic acid; L-Malic acid; Lactaldehyde; Lipoamide; Malonyl-CoA; NAD; NADH; NADP; NADPH; Oxalacetic acid; Phosphate; Phosphoenolpyruvic acid; Phosphoric acid; Propylene glycol; Pyrophosphate; Pyruvaldehyde; Pyruvic acid; S-Acetyldihydrolipoamide-E; S-Lactoylglutathione; Water

## References
PMID 25978847, PMID 8446588, PMID 15489334, PMID 17242355, PMID 3036647, PMID 3996406, PMID 3017306, PMID 7579416, PMID 21183079, PMID 10221772